Organism: Stutzerimonas nosocomialis. Proteins placed by automatic annotation (unreviewed entries).

Sub-pathway: GDP-alpha-D-mannose from alpha-D-mannose 1-phosphate (GTP route)
Step 1 of 1: mannose-1-phosphate guanylyltransferase (EC 2.7.7.13); mannose-6-phosphate isomerase (EC 5.3.1.8). Genes: DN820_04455 (A0A5R9QHX8), DN820_01080 (A0A5R9QK33)
  alpha-D-mannose 1-phosphate + GTP + H(+) = GDP-alpha-D-mannose + diphosphate [RHEA:15229]
  D-mannose 6-phosphate = D-fructose 6-phosphate [RHEA:12356]

Pathway: GDP-alpha-D-mannose biosynthesis (nucleotide-sugar biosynthesis) in Stutzerimonas nosocomialis.
